Organism: Aureobasidium subglaciale EXF-2481. Proteins placed by automatic annotation (unreviewed entries).

Other members. Genes: AUEXF2481DRAFT_44586 (A0A074XZV8), AUEXF2481DRAFT_44158 (A0A074Y0M4), AUEXF2481DRAFT_31128 (A0A074Y772), AUEXF2481DRAFT_30471 (A0A074Y9Q4), AUEXF2481DRAFT_90722 (A0A074YAV6), AUEXF2481DRAFT_41566 (A0A074YCR7), AUEXF2481DRAFT_7763 (A0A074YE34), AUEXF2481DRAFT_38881 (A0A074YFZ5), AUEXF2481DRAFT_3523 (A0A074YLA0), AUEXF2481DRAFT_668233 (A0A074YQ77), AUEXF2481DRAFT_4078 (A0A074YRA6), AUEXF2481DRAFT_27990 (A0A074YRX5), AUEXF2481DRAFT_3612 (A0A074YS35), AUEXF2481DRAFT_5974 (A0A074Z6B1), AUEXF2481DRAFT_2394 (A0A074ZIR6), AUEXF2481DRAFT_85045 (A0A074ZM10)

Pathway: protein ubiquitination (protein modification) in Aureobasidium subglaciale EXF-2481.
